Lysine biosynthesis in Pseudodesulfovibrio aespoeensis Aspo-2

Genome GCF_000176915.2 (Thermodesulfobacteriota); 10 of 12 orthologous groups present.

- MetL1, Aspartate kinase (COG0527; EC 2.7.2.4): DAES_RS08750 (WP_013514671.1, 410 aa)
- Asd, Aspartate-semialdehyde dehydrogenase (COG0136; EC 1.2.1.11): DAES_RS06605 (WP_013514258.1, 343 aa)
- DapA, 4-hydroxy-tetrahydrodipicolinate synthase (COG0329; EC 4.3.3.7): DAES_RS07465 (WP_013514424.1, 293 aa)
- DapB, 4-hydroxy-tetrahydrodipicolinate reductase (COG0289; EC 1.17.1.8): DAES_RS09060 (WP_013514733.1, 259 aa)
- AbgB, N-acetyldiaminopimelate deacetylase (COG1473; EC 3.5.1.47): DAES_RS03160 (WP_013513585.1, 384 aa)
- DapF, Diaminopimelate epimerase (COG0253; EC 5.1.1.7): DAES_RS02965 (WP_013513550.1, 283 aa)
- LysA, Diaminopimelate decarboxylase (COG0019; EC 4.1.1.20): DAES_RS04455 (WP_013513840.1, 396 aa), DAES_RS07745 (WP_013514483.1, 412 aa)
- ARO8, 2-aminoadipate aminotransferase (COG1167; EC 2.6.1.39): DAES_RS00280 (WP_013513022.1, 454 aa), DAES_RS01380 (WP_041271303.1, 455 aa), DAES_RS10385 (WP_013514980.1, 392 aa), DAES_RS13350 (WP_013515560.1, 494 aa)
- LysX, LysW-2-aminoadipate ligase (COG0189; EC 6.3.2.43): DAES_RS05905 (WP_013514123.1, 288 aa)
- Saccharopine reductase, EC 1.5.1.10 (COG1748): DAES_RS04460 (WP_013513841.1, 396 aa)
Not found in this genome: DapD (COG2171), Lys2b (COG3320)
